# Multi-process regulation > circadian clock system > light-dependent circadian clock regulator (XCT)

Organism: Daucus carota
Source: MapMan bin assignment (PLAZA 5.0)

Genes assigned to this bin (2):
- DCAR_022956
- DCAR_022955

Identifier: 27.1.9
Parent bin: Multi-process regulation > circadian clock system
